Organism: Triticum aestivum
Source: MapMan bin assignment (PLAZA 5.0)

Genes assigned to this bin (8):
LOC123114403, LOC123087530, TraesCS4A03G0839800, LOC123114298, LOC123122590, LOC123104789, LOC123123964, LOC123113071

MapMan bin: RNA processing > RNA 3'-end processing > mRNA polyadenylation > Cleavage and Polyadenylation Specificity Factor (CPSF) complex > nuclease component CPSF73-I
Identifier: 16.3.1.2.3
Parent bin: RNA processing > RNA 3'-end processing > mRNA polyadenylation > Cleavage and Polyadenylation Specificity Factor (CPSF) complex
